Phytohormone action > brassinosteroid > perception and signal transduction
Populus trichocarpa, MapMan bin assignment (PLAZA 5.0)

Identifier: 11.3.2
Parent bin: Phytohormone action > brassinosteroid
Child terms with annotated genes: Phytohormone action > brassinosteroid > perception and signal transduction > receptor complex (28); Phytohormone action > brassinosteroid > perception and signal transduction > protein phosphatase (BSU/BSL) (4); Phytohormone action > brassinosteroid > perception and signal transduction > protein kinase (BIN2) (2); Phytohormone action > brassinosteroid > perception and signal transduction > transcription factor (BES/BZR) (10); Phytohormone action > brassinosteroid > perception and signal transduction > scaffold protein (TTL) (2)

Phytohormone action > brassinosteroid > perception and signal transduction > receptor complex (28):
LOC7465860, LOC7468028, LOC7475818, LOC7481509, LOC7463388, LOC7470440, LOC7496873, LOC7477141, LOC7471449, LOC7474956, LOC18103575, LOC7472770, LOC7471720, LOC7456279, LOC18104910, LOC18096942, LOC7461761, LOC7462891, LOC7457126, LOC7486542, LOC7485678, LOC18104501, Potri.001G206700, LOC7486331, LOC7464924,
LOC7478140, LOC7462644, LOC7485633

Phytohormone action > brassinosteroid > perception and signal transduction > protein phosphatase (BSU/BSL) (4):
LOC18094917, LOC7466263, LOC7481452, LOC7489326

Phytohormone action > brassinosteroid > perception and signal transduction > protein kinase (BIN2) (2):
LOC7476330, LOC7472291

Phytohormone action > brassinosteroid > perception and signal transduction > transcription factor (BES/BZR) (10):
- LOC18095445 (BES1/BZR1 homolog protein 4)
- LOC7478010 (BES1/BZR1 homolog protein 2)
- LOC18103183 (BES1/BZR1 homolog protein 4)
- LOC18109687 (BES1/BZR1 homolog protein 4)
- LOC127904407 (protein BRASSINAZOLE-RESISTANT 2-like)
- LOC7455933 (BES1/BZR1 homolog protein 4)
- LOC7453898 (protein BRASSINAZOLE-RESISTANT 1)
- LOC18105008 (protein BRASSINAZOLE-RESISTANT 1)
- LOC7470190 (BES1/BZR1 homolog protein 4)
- LOC18099311 (BES1/BZR1 homolog protein 2)

Phytohormone action > brassinosteroid > perception and signal transduction > scaffold protein (TTL) (2):
- LOC18095504 (inactive TPR repeat-containing thioredoxin TTL3)
- LOC7455956 (TPR repeat-containing thioredoxin TTL1)
